# Bacterial secretion system - Segniliparus rotundus
KEGG pathway srt03070
Organism: Segniliparus rotundus (Prokaryotes > Bacteria > Actinomycetota > Segniliparus)
Genes are placed on KEGG's reference pathway by orthology. The organism may not use every step.
Class: Environmental Information Processing > Membrane transport

[Genes]
Srot_1453: protein-export membrane protein SecD [K03072]
Srot_1454: protein-export membrane protein SecF [K03074]
Srot_2727: preprotein translocase, SecE subunit [K03073]
Srot_0620: preprotein translocase, SecG subunit [K03075]
Srot_2890: preprotein translocase, SecY subunit [K03076]
Srot_1452: preprotein translocase, YajC subunit [K03210]
Srot_3072: membrane protein insertase, YidC/Oxa1 family [K03217]
Srot_2207: preprotein translocase, SecA subunit [K03070; EC 7.4.2.8]
Srot_2275: SecA DEAD domain protein [K03070; EC 7.4.2.8]
Srot_2256: signal recognition particle-docking protein FtsY [K03110]
Srot_1972: signal recognition particle protein [K03106; EC 3.6.5.4]
Srot_1393: twin-arginine translocation protein, TatA/E family subunit [K03116]
Srot_2089: twin-arginine translocation protein, TatB subunit [K03117]
Srot_1394: Sec-independent protein translocase, TatC subunit [K03118]
